EMBL GEMs Corynebacterium sputi DSM 45148: Glyoxylate Metabolism
Organism: Corynebacterium sputi DSM 45148
4 reactions and 2 genes.
The model file names no subsystems; reactions are grouped by the subsystem or pathway that their identifiers have in BiGG, VMH, KEGG or MetaCyc, so a group may be only a fragment of its pathway.

reaction | equation | compartment | EC | gene rule | PMID
Glycerate kinase | ATP + (R)-Glycerate => 3-Phospho-D-glycerate + ADP + H+ | cytosol | 2.7.1.31 | WP_051260402.1 | -
Glycolate dehydrogenase (NAD) | Glyoxylate + H+ + NADH => Glycolate + NAD+ | cytosol | 1.1.1.79 | WP_027019753.1 | -
Glycolate dehydrogenase (NADP) | Glyoxylate + H+ + NADPH => Glycolate + NADP+ | cytosol | 1.1.1.79 | WP_027019753.1 | -
OXACOAL | ATP + CoA + Oxalate => AMP + Oxalyl-CoA + Diphosphate | cytosol | 6.2.1.8 | - | -